Protein glycosylation in Bipolaris maydis C5

Class: Protein modification. Proteins placed by automatic annotation (unreviewed entries).

Member: UDP-N-acetylglucosamine--dolichyl-phosphate N-acetylglucosaminephosphotransferase (EC 2.7.8.15). Genes: COCHEDRAFT_1144405 (M2TNY8)
  a di-trans,poly-cis-dolichyl phosphate + UDP-N-acetyl-alpha-D-glucosamine = an N-acetyl-alpha-D-glucosaminyl-diphospho-di-trans,poly-cis-dolichol + UMP [RHEA:13289]
Member: dolichyldiphosphatase (EC 3.6.1.43). Genes: COCHEDRAFT_1159938 (M2SQQ6)
  a di-trans,poly-cis-dolichyl diphosphate + H2O = a di-trans,poly-cis-dolichyl phosphate + phosphate + H(+) [RHEA:14385]
Member: dolichyl-phosphate-mannose--protein mannosyltransferase (EC 2.4.1.109). Genes: COCHEDRAFT_1225566 (M2TTZ3), COCHEDRAFT_1144810 (M2UH77), COCHEDRAFT_1169897 (M2V2B0)
  a di-trans,poly-cis-dolichyl beta-D-mannosyl phosphate + L-seryl-[protein] = 3-O-(alpha-D-mannosyl)-L-seryl-[protein] + a di-trans,poly-cis-dolichyl phosphate + H(+) [RHEA:17377]
  a di-trans,poly-cis-dolichyl beta-D-mannosyl phosphate + L-threonyl-[protein] = 3-O-(alpha-D-mannosyl)-L-threonyl-[protein] + a di-trans,poly-cis-dolichyl phosphate + H(+) [RHEA:53396]
Member: dolichyl-phosphate beta-D-mannosyltransferase (EC 2.4.1.83). Genes: COCHEDRAFT_1181187 (M2TSI5)
  a di-trans,poly-cis-dolichyl phosphate + GDP-alpha-D-mannose = a di-trans,poly-cis-dolichyl beta-D-mannosyl phosphate + GDP [RHEA:21184]
Member: dolichyl-diphosphooligosaccharide--protein glycotransferase (EC 2.4.99.18). Genes: COCHEDRAFT_1129803 (M2V1S8)
  a di-trans,poly-cis-dolichyl diphosphooligosaccharide + L-asparaginyl-[protein] = N(4)-(oligosaccharide-(1->4)-N-acetyl-beta-D-glucosaminyl-(1->4)-N-acetyl-beta-D-glucosaminyl)-L-asparaginyl-[protein] + a di-trans,poly-cis-dolichyl diphosphate + H(+) [RHEA:22980]
Member: GDP-Man:Man1GlcNAc2-PP-dolichol alpha-1,3-mannosyltransferase (EC 2.4.1.132); GDP-Man:Man2GlcNAc2-PP-dolichol alpha-1,6-mannosyltransferase (EC 2.4.1.257). Genes: COCHEDRAFT_1125975 (M2UPA6)
  a beta-D-Man-(1->4)-beta-D-GlcNAc-(1->4)-alpha-D-GlcNAc-diphospho-di-trans,poly-cis-dolichol + GDP-alpha-D-mannose = an alpha-D-Man-(1->3)-beta-D-Man-(1->4)-beta-D-GlcNAc-(1->4)-alpha-D-GlcNAc-diphospho-di-trans,poly-cis-dolichol + GDP + H(+) [RHEA:29515]
  an alpha-D-Man-(1->3)-beta-D-Man-(1->4)-beta-D-GlcNAc-(1->4)-alpha-D-GlcNAc-diphospho-di-trans,poly-cis-dolichol + GDP-alpha-D-mannose = an alpha-D-Man-(1->3)-[alpha-D-Man-(1->6)]-beta-D-Man-(1->4)-beta-D-GlcNAc-(1->4)-alpha-D-GlcNAc-diphospho-di-trans,poly-cis-dolichol + GDP + H(+) [RHEA:29519]
Member: GDP-Man:Man3GlcNAc2-PP-dolichol alpha-1,2-mannosyltransferase (EC 2.4.1.131). Genes: COCHEDRAFT_1125653 (M2UH58)
  an alpha-D-Man-(1->3)-[alpha-D-Man-(1->6)]-beta-D-Man-(1->4)-beta-D-GlcNAc-(1->4)-alpha-D-GlcNAc-diphospho-di-trans,poly-cis-dolichol + 2 GDP-alpha-D-mannose = an alpha-D-Man-(1->2)-alpha-D-Man-(1->2)-alpha-D-Man-(1->3)-[alpha-D-Man-(1->6)]-beta-D-Man-(1->4)-beta-D-GlcNAc-(1->4)-alpha-D-GlcNAc-diphospho-di-trans,poly-cis-dolichol + 2 GDP + 2 H(+) [RHEA:29523]
Member: dolichyl-P-Man:Man5GlcNAc2-PP-dolichol alpha-1,3-mannosyltransferase (EC 2.4.1.258). Genes: COCHEDRAFT_1024017 (M2TIJ3)
  an alpha-D-Man-(1->2)-alpha-D-Man-(1->2)-alpha-D-Man-(1->3)-[alpha-D-Man-(1->6)]-beta-D-Man-(1->4)-beta-D-GlcNAc-(1->4)-alpha-D-GlcNAc-diphospho-di-trans,poly-cis-dolichol + a di-trans,poly-cis-dolichyl beta-D-mannosyl phosphate = an alpha-D-Man-(1->2)-alpha-D-Man-(1->2)-alpha-D-Man-(1->3)-[alpha-D-Man-(1->3)-alpha-D-Man-(1->6)]-beta-D-Man-(1->4)-beta-D-GlcNAc-(1->4)-alpha-D-GlcNAc-diphospho-di-trans,poly-cis-dolichol + a di-trans,poly-cis-dolichyl phosphate + H(+) [RHEA:29527]
Member: dolichyl-P-Man:Man7GlcNAc2-PP-dolichol alpha-1,6-mannosyltransferase (EC 2.4.1.260). Genes: COCHEDRAFT_1170213 (M2U732)
  an alpha-D-Man-(1->2)-alpha-D-Man-(1->2)-alpha-D-Man-(1->3)-[alpha-D-Man-(1->2)-alpha-D-Man-(1->3)-alpha-D-Man-(1->6)]-beta-D-Man-(1->4)-beta-D-GlcNAc-(1->4)-alpha-D-GlcNAc-diphospho-di-trans,poly-cis-dolichol + a di-trans,poly-cis-dolichyl beta-D-mannosyl phosphate = an alpha-D-Man-(1->2)-alpha-D-Man-(1->2)-alpha-D-Man-(1->3)-[alpha-D-Man-(1->2)-alpha-D-Man-(1->3)-[alpha-D-Man-(1->6)]-alpha-D-Man-(1->6)]-beta-D-Man-(1->4)-beta-D-GlcNAc-(1->4)-alpha-D-GlcNAc-diphospho-di-trans,poly-cis-dolichol + a di-trans,poly-cis-dolichyl phosphate + H(+) [RHEA:29535]
Member: dolichyl-P-Glc:Glc2Man9GlcNAc2-PP-dolichol alpha-1,2-glucosyltransferase (EC 2.4.1.256). Genes: COCHEDRAFT_1209601 (M2TK36), COCHEDRAFT_1221121 (M2UWC0)
  an alpha-D-Glc-(1->3)-alpha-D-Glc-(1->3)-alpha-D-Man-(1->2)-alpha-D-Man-(1->2)-alpha-D-Man-(1->3)-[alpha-D-Man-(1->2)-alpha-D-Man-(1->3)-[alpha-D-Man-(1->2)-alpha-D-Man-(1->6)]-alpha-D-Man-(1->6)]-beta-D-Man-(1->4)-beta-D-GlcNAc-(1->4)-alpha-D-GlcNAc-diphospho-di-trans,poly-cis-dolichol + a di-trans,poly-cis-dolichyl beta-D-glucosyl phosphate = a alpha-D-Glc-(1->2)-alpha-D-Glc-(1->3)-alpha-D-Glc-(1->3)-alpha-D-Man-(1->2)-alpha-D-Man-(1->2)-alpha-D-Man-(1->3)-[alpha-D-Man-(1->2)-alpha-D-Man-(1->3)-[alpha-D-Man-(1->2)-alpha-D-Man-(1->6)]-alpha-D-Man-(1->6)]-beta-D-Man-(1->4)-beta-D-GlcNAc-(1->4)-alpha-D-GlcNAc-diphospho-di-trans,poly-cis-dolichol + a di-trans,poly-cis-dolichyl phosphate + H(+) [RHEA:29543]
Member: dolichyl-P-Glc:Glc1Man9GlcNAc2-PP-dolichol alpha-1,3-glucosyltransferase (EC 2.4.1.265). Genes: COCHEDRAFT_1187584 (M2TGW6)
  an alpha-D-Glc-(1->3)-alpha-D-Man-(1->2)-alpha-D-Man-(1->2)-alpha-D-Man-(1->3)-[alpha-D-Man-(1->2)-alpha-D-Man-(1->3)-[alpha-D-Man-(1->2)-alpha-D-Man-(1->6)]-alpha-D-Man-(1->6)]-beta-D-Man-(1->4)-beta-D-GlcNAc-(1->4)-alpha-D-GlcNAc-diphospho-di-trans,poly-cis-dolichol + a di-trans,poly-cis-dolichyl beta-D-glucosyl phosphate = an alpha-D-Glc-(1->3)-alpha-D-Glc-(1->3)-alpha-D-Man-(1->2)-alpha-D-Man-(1->2)-alpha-D-Man-(1->3)-[alpha-D-Man-(1->2)-alpha-D-Man-(1->3)-[alpha-D-Man-(1->2)-alpha-D-Man-(1->6)]-alpha-D-Man-(1->6)]-beta-D-Man-(1->4)-beta-D-GlcNAc-(1->4)-alpha-D-GlcNAc-diphospho-di-trans,poly-cis-dolichol + a di-trans,poly-cis-dolichyl phosphate + H(+) [RHEA:31307]
Member: ditrans,polycis-polyprenyl diphosphate synthase [(2E,6E)-farnesyl diphosphate specific] (EC 2.5.1.87). Genes: COCHEDRAFT_1192124 (M2UJZ1)
  n isopentenyl diphosphate + (2E,6E)-farnesyl diphosphate = a di-trans,poly-cis-polyprenyl diphosphate + n diphosphate [RHEA:53008]
Member: mannosyl-oligosaccharide 1,2-alpha-mannosidase (EC 3.2.1.113). Genes: COCHEDRAFT_1195532 (M2UQX6)
  N(4)-(alpha-D-Man-(1->2)-alpha-D-Man-(1->2)-alpha-D-Man-(1->3)-[alpha-D-Man-(1->2)-alpha-D-Man-(1->3)-[alpha-D-Man-(1->2)-alpha-D-Man-(1->6)]-alpha-D-Man-(1->6)]-beta-D-Man-(1->4)-beta-D-GlcNAc-(1->4)-beta-D-GlcNAc)-L-asparaginyl-[protein] (N-glucan mannose isomer 9A1,2,3B1,2,3) + 4 H2O = N(4)-(alpha-D-Man-(1->3)-[alpha-D-Man-(1->3)-[alpha-D-Man-(1->6)]-alpha-D-Man-(1->6)]-beta-D-Man-(1->4)-beta-D-GlcNAc-(1->4)-beta-D-GlcNAc)-L-asparaginyl-[protein] (N-glucan mannose isomer 5A1,2) + 4 beta-D-mannose [RHEA:56008]
  N(4)-(alpha-D-Man-(1->2)-alpha-D-Man-(1->2)-alpha-D-Man-(1->3)-[alpha-D-Man-(1->3)-[alpha-D-Man-(1->2)-alpha-D-Man-(1->6)]-alpha-D-Man-(1->6)]-beta-D-Man-(1->4)-beta-D-GlcNAc-(1->4)-beta-D-GlcNAc)-L-asparaginyl-[protein] (N-glucan mannose isomer 8A1,2,3B1,3) + 3 H2O = N(4)-(alpha-D-Man-(1->3)-[alpha-D-Man-(1->3)-[alpha-D-Man-(1->6)]-alpha-D-Man-(1->6)]-beta-D-Man-(1->4)-beta-D-GlcNAc-(1->4)-beta-D-GlcNAc)-L-asparaginyl-[protein] (N-glucan mannose isomer 5A1,2) + 3 beta-D-mannose [RHEA:56028]
Member: mannosyl-oligosaccharide 1,2-alpha-mannosidase (EC 3.2.1.113). Genes: COCHEDRAFT_1144348 (M2TNW5), COCHEDRAFT_1176799 (M2TWZ7)
  N(4)-(alpha-D-Man-(1->2)-alpha-D-Man-(1->2)-alpha-D-Man-(1->3)-[alpha-D-Man-(1->3)-[alpha-D-Man-(1->2)-alpha-D-Man-(1->6)]-alpha-D-Man-(1->6)]-beta-D-Man-(1->4)-beta-D-GlcNAc-(1->4)-beta-D-GlcNAc)-L-asparaginyl-[protein] (N-glucan mannose isomer 8A1,2,3B1,3) + 3 H2O = N(4)-(alpha-D-Man-(1->3)-[alpha-D-Man-(1->3)-[alpha-D-Man-(1->6)]-alpha-D-Man-(1->6)]-beta-D-Man-(1->4)-beta-D-GlcNAc-(1->4)-beta-D-GlcNAc)-L-asparaginyl-[protein] (N-glucan mannose isomer 5A1,2) + 3 beta-D-mannose [RHEA:56028]
  N(4)-(alpha-D-Man-(1->2)-alpha-D-Man-(1->2)-alpha-D-Man-(1->3)-[alpha-D-Man-(1->2)-alpha-D-Man-(1->3)-[alpha-D-Man-(1->2)-alpha-D-Man-(1->6)]-alpha-D-Man-(1->6)]-beta-D-Man-(1->4)-beta-D-GlcNAc-(1->4)-beta-D-GlcNAc)-L-asparaginyl-[protein] (N-glucan mannose isomer 9A1,2,3B1,2,3) + 4 H2O = N(4)-(alpha-D-Man-(1->3)-[alpha-D-Man-(1->3)-[alpha-D-Man-(1->6)]-alpha-D-Man-(1->6)]-beta-D-Man-(1->4)-beta-D-GlcNAc-(1->4)-beta-D-GlcNAc)-L-asparaginyl-[protein] (N-glucan mannose isomer 5A1,2) + 4 beta-D-mannose [RHEA:56008]
Member: polyprenal reductase (EC 1.3.1.94). Genes: COCHEDRAFT_1225880 (M2UR91)
  a di-trans,poly-cis-dolichal + NADP(+) = a di-trans,poly-cis-polyprenal + NADPH + H(+) [RHEA:80727]
Other members. Genes: COCHEDRAFT_1106288 (M2SWH3), COCHEDRAFT_1170939 (M2T710), COCHEDRAFT_1170154 (M2T9R0), COCHEDRAFT_1191757 (M2TBR8), COCHEDRAFT_1201528 (M2TBY9), COCHEDRAFT_1190857 (M2TDS9), COCHEDRAFT_1228777 (M2TVH3), COCHEDRAFT_1227464 (M2U2N4), COCHEDRAFT_1169589 (M2U699), COCHEDRAFT_1203745 (M2UCR2), COCHEDRAFT_1025265 (M2UDX5), COCHEDRAFT_1180782 (M2UMZ8), COCHEDRAFT_1168456 (M2UN12), COCHEDRAFT_1021913 (M2UNS1), COCHEDRAFT_1220387 (M2UTH6), COCHEDRAFT_1190230 (M2VBR2), COCHEDRAFT_1084033 (M2VCJ2)
